Exchange and demand reactions in Formosa haliotis LMG 28520
Subsystem of EMBL GEMs Formosa haliotis LMG 28520, a genome-scale metabolic model of Formosa haliotis LMG 28520. It holds 139 reactions.

Boundary reactions, extracellular space, both ways: D-Glucose; H2O; H+; Bicarbonate; 2-Phosphoglycolate; L-Leucine; 3-Oxoadipate; 4-Aminobenzoate; 4-Hydroxybenzaldehyde; 4-Hydroxy-benzyl alcohol; L-Alanine; Chloride; 6-Phospho-D-gluconate; L-Arabinose; Acetaldehyde; Acetate; Choline; Phosphate; Adenosine; Ammonium; L-Malate; D-Alanyl-D-alanine; L-Asparagine; L-Cysteine; D-Alanine; L-Glutamine; Glycine; L-Arginine; Cys-Gly; Maltose; Amylose (n=300 repeat units, alpha-1,4-glc); N-Acetyl-D-glucosamine(anhydrous)N-Acetylmuramic acid; D Arabinose; L-Lysine; Ornithine; L-Aspartate; Arsenite; Arsenate; Potassium; Cellobiose; Methanol; Butanol; Butyrate (n-C4:0); Calcium; Choline sulfate; Citrate; Magnesium; Mn2+; Co2+; Zinc; Succinate; Formate; Oxalate; CO2; Cu2+; O2; L-Glutamate; Cytidine; Diacetyl; Deoxyadenosine; Deoxycytidine; Deoxyribose; D-Serine; Deoxyuridine; Phosphoethanolamine KDO(2)-lipid (A); D-Galacturonate; Ethanolamine; Ethanol; H2; Fe2+; L-Fucose; D-Glucose 1-phosphate; Sn-Glycero-3-phosphoethanolamine; Alpha-D-Galactose 1-phosphate; D-Galactose; Reduced glutathione; D-Gluconate; D-Glucarate; D-Glucuronate; Beta-1,3/1,4-glucan (Barley, n=6, Glc beta1->3,4 Glc); Beta-1,3/1,4-glucan (Barley, n=4, Glc beta1->3,4 Glc); Glycolate; Glycogen (n=1500 repeat units) (glc alpha 1,4/6 glc); Glycerol; Oxidized glutathione; Hydrogen peroxide; Guanine; Hydrogen sulfide; Protoheme; 4-Hydroxyphenylacetate; Hypoxanthine; Isobutyrate; L-Isoleucine; Myo-Inositol; KDO(2)-lipid IV(A); Alpha L Arabinan; Lactose; L-alanine-L-glutamate; KDO(2)-lipid (A); L-Lactate; Laminaribiose; Laminarin (n=30 repeat units, beta -1,3 glc); Maltoheptaose; Undecaprenyl diphosphate; Nitrous oxide; Nitrite; Nitrate; Nitric oxide; Uridine; Undecaprenyl diphosphate galactose-rhamnose-mannose-abequose-acetyl; Propionate (n-C3:0); L-Prolinylglycine; Putrescine; Pyridoxine; Pyruvate; Sulfate; Urate; L-Valine; Raffinose; Urea; L-Rhamnose; Salmochelin-S4-Fe-III; Salmochelin-S4; D-Sorbitol; Sulfite; Sulfur; Thymidine; Toluene; Trehalose; Thiosulfate; Undecaprenyl phosphate; Xylan (4 backbone units, 1 glcur side chain); Xylotriose; D-Xylose; Xylobiose; L-Xylulose.

Boundary reactions, cytosol, leaves the system: P-Cresol; 5'-deoxyribose; Siroheme.